# Phytohormone action > abscisic acid > biosynthesis > xanthoxin oxidase (ABA2)

Organism: Gossypium hirsutum
Source: MapMan bin assignment (PLAZA 5.0)

Genes assigned to this bin (2):
- Gohir.A13G013300
- Gohir.D13G014400

Identifier: 11.1.1.5
Parent bin: Phytohormone action > abscisic acid > biosynthesis
